# Pentose and glucuronate interconversions - Micrococcus yunnanensis
KEGG pathway myu00040
Organism: Micrococcus yunnanensis (Prokaryotes > Bacteria > Actinomycetota > Micrococcus)
Derived from the reference map by orthology, which does not show that the pathway is active here.
Only part of this genome's gene assignments is listed here.
Class: Metabolism > Carbohydrate metabolism

Reactions
- UDP-glucose <=> UDP-glucuronate. UDP-glucose + H2O + 2 NAD+ <=> UDP-glucuronate + 2 NADH + 2 H+ (R00286, EC 1.1.1.22). Catalysed by UDPglucose 6-dehydrogenase: M8233_04095.
- D-Glucose 1-phosphate => UDP-glucose. UTP + D-Glucose 1-phosphate <=> Diphosphate + UDP-glucose (R00289, EC 2.7.7.9). Catalysed by UTP--glucose-1-phosphate uridylyltransferase: galU (M8233_04170).
- D-Ribulose 5-phosphate <=> D-Xylulose 5-phosphate (R01529, EC 5.1.3.1). Catalysed by ribulose-phosphate 3-epimerase: rpe (M8233_05040).
